A KEGG organism pathway
Organism: Lactobacillus helsingborgensis (Prokaryotes > Bacteria > Bacilli > Lactobacillus)
Projected from a reference pathway through KEGG orthologs, so not all of it need apply to this organism.

## Reactions
Nicotinate D-ribonucleotide <=> Deamino-NAD+. ATP + Nicotinate D-ribonucleotide <=> Diphosphate + Deamino-NAD+ (R03005, EC 2.7.7.18). Catalysed by nicotinate-nucleotide adenylyltransferase: nadD (DLD54_05690).
Deamino-NAD+ => NAD+. ATP + Deamino-NAD+ + Ammonia <=> AMP + Diphosphate + NAD+ (R00189, EC 6.3.1.5). Catalysed by NAD+ synthase: DLD54_02155.
Succinate semialdehyde => Succinate. Succinate semialdehyde + NAD+ + H2O <=> Succinate + NADH + H+ (R00713, EC 1.2.1.16). Catalysed by succinate-semialdehyde dehydrogenase / glutarate-semialdehyde dehydrogenase: DLD54_01815.
Succinate semialdehyde => Succinate. Succinate semialdehyde + NADP+ + H2O <=> Succinate + NADPH + H+ (R00714, EC 1.2.1.16, 1.2.1.79). Catalysed by succinate-semialdehyde dehydrogenase / glutarate-semialdehyde dehydrogenase: DLD54_01815.
Nicotinate D-ribonucleotide <=> Nicotinate. Nicotinate D-ribonucleotide + Diphosphate + ADP + Orthophosphate <=> Nicotinate + 5-Phospho-alpha-D-ribose 1-diphosphate + ATP + H2O + H+ (R01724, EC 6.3.4.21). Catalysed by nicotinate phosphoribosyltransferase: DLD54_02150.
Nicotinamide D-ribonucleotide <=> NAD+. ATP + Nicotinamide D-ribonucleotide <=> Diphosphate + NAD+ (R00137, EC 2.7.7.18). Catalysed by nicotinate-nucleotide adenylyltransferase: nadD.
NAD+ => NADP+. ATP + NAD+ <=> ADP + NADP+ (R00104, EC 2.7.1.23). Catalysed by NAD+ kinase: DLD54_03015.
NAD+ => Nicotinamide. NAD+ + Histone N6-acetyl-L-lysine + H2O <=> Nicotinamide + Histone-L-lysine + O-Acetyl-ADP-ribose + H+ (R10633, EC 2.3.1.286). Catalysed by NAD-dependent protein deacetylase/lipoamidase: DLD54_00855.
NAD+ => Nicotinamide. NAD+ + Protein N6-acetyl-L-lysine + H2O <=> Nicotinamide + Protein lysine + O-Acetyl-ADP-ribose + H+ (R10634, EC 2.3.1.286). Catalysed by NAD-dependent protein deacetylase/lipoamidase: DLD54_00855.

Name of this pathway: Nicotinate and nicotinamide metabolism - Lactobacillus helsingborgensis
KEGG pathway lhs00760
Class: Metabolism > Metabolism of cofactors and vitamins
